DTTP biosynthesis in Rhizopus microsporus ATCC 52813

Class: Pyrimidine metabolism. Proteins placed by automatic annotation (unreviewed entries).

Member: thymidylate synthase (EC 2.1.1.45). Genes: RHIMIDRAFT_55753 (A0A2G4T4S1)
  dUMP + (6R)-5,10-methylene-5,6,7,8-tetrahydrofolate = 7,8-dihydrofolate + dTMP [RHEA:12104]
